Organism: Ureibacillus thermophilus. Proteins placed by automatic annotation (unreviewed entries).

Sub-pathway: (S)-tetrahydrodipicolinate from L-aspartate
Step 1 of 4: aspartate kinase (EC 2.7.2.4). Genes: DKZ56_08800 (A0A4P6URR5), DKZ56_11650 (A0A4P6UW47)
  L-aspartate + ATP = 4-phospho-L-aspartate + ADP [RHEA:23776]
Step 2 of 4: aspartate-semialdehyde dehydrogenase (EC 1.2.1.11). Genes: asd (DKZ56_07335, A0A4P6UUV6)
  L-aspartate 4-semialdehyde + phosphate + NADP(+) = 4-phospho-L-aspartate + NADPH + H(+) [RHEA:24284]
Step 3 of 4: 4-hydroxy-tetrahydrodipicolinate synthase (EC 4.3.3.7). Genes: dapA (DKZ56_07340, A0A4P6UQY9), dapA (DKZ56_15055, A0A4V1A3F0)
  L-aspartate 4-semialdehyde + pyruvate = (2S,4S)-4-hydroxy-2,3,4,5-tetrahydrodipicolinate + H2O + H(+) [RHEA:34171]
Step 4 of 4: 4-hydroxy-tetrahydrodipicolinate reductase (EC 1.17.1.8). Genes: dapB (DKZ56_08330, A0A4P6UUT5)
  (S)-2,3,4,5-tetrahydrodipicolinate + NADP(+) + H2O = (2S,4S)-4-hydroxy-2,3,4,5-tetrahydrodipicolinate + NADPH + H(+) [RHEA:35331]
  (S)-2,3,4,5-tetrahydrodipicolinate + NAD(+) + H2O = (2S,4S)-4-hydroxy-2,3,4,5-tetrahydrodipicolinate + NADH + H(+) [RHEA:35323]

Sub-pathway: DL-2,6-diaminopimelate from (S)-tetrahydrodipicolinate
Step 1 of 1: diaminopimelate dehydrogenase (EC 1.4.1.16). Genes: DKZ56_10220 (A0A4P6USX8)
  meso-2,6-diaminopimelate + NADP(+) + H2O = (S)-2-amino-6-oxoheptanedioate + NH4(+) + NADPH + H(+) [RHEA:13561]

Sub-pathway: DL-2,6-diaminopimelate from LL-2,6-diaminopimelate
Step 1 of 1: diaminopimelate epimerase (EC 5.1.1.7). Genes: dapF (DKZ56_10965, A0A4P6UVM7)
  (2S,6S)-2,6-diaminopimelate = meso-2,6-diaminopimelate [RHEA:15393]

Sub-pathway: L-lysine from DL-2,6-diaminopimelate
Step 1 of 1: diaminopimelate decarboxylase (EC 4.1.1.20). Genes: lysA (DKZ56_08020, A0A4V1A329)
  meso-2,6-diaminopimelate + H(+) = L-lysine + CO2 [RHEA:15101]

Pathway: L-lysine biosynthesis via DAP pathway (amino-acid biosynthesis) in Ureibacillus thermophilus.
